Organism: Chlamydomonas reinhardtii
Source: MapMan bin assignment (PLAZA 5.0)

Genes assigned to this bin (1):
- CHLRE_06g309717v5 (uncharacterized protein)

MapMan bin: Coenzyme metabolism > iron-sulfur cluster assembly machinery > plastidial SUF system > assembly phase > SUF-SE sulfur transfer complex > cysteine desulfurase activator component SUF-E2/3
Identifier: 7.11.1.1.2.3
Parent bin: Coenzyme metabolism > iron-sulfur cluster assembly machinery > plastidial SUF system > assembly phase > SUF-SE sulfur transfer complex
